Sulfur metabolism - Rathayibacter tritici
KEGG pathway rtn00920
Organism: Rathayibacter tritici (Prokaryotes > Bacteria > Actinomycetota > Rathayibacter)
Projected from a reference pathway through KEGG orthologs, so not all of it need apply to this organism.
Only part of this genome's gene assignments is listed here.
Class: Metabolism > Energy metabolism

Cysteine biosynthesis, serine => cysteine (module M00021, complete in this genome):
1) L-Serine => O-Acetyl-L-serine. L-Serine + Acetyl-CoA <=> O-Acetyl-L-serine + CoA (R00586, EC 2.3.1.30). Catalysed by serine O-acetyltransferase: A6122_2387.
2) O-Acetyl-L-serine + Hydrogen sulfide => L-Cysteine. O-Acetyl-L-serine + Hydrogen sulfide <=> L-Cysteine + Acetate (R00897, EC 2.5.1.47). Catalysed by cysteine synthase: A6122_2388.

Further reactions:
- O-Succinyl-L-homoserine + Hydrogen sulfide => Succinate + L-Homocysteine. O-Succinyl-L-homoserine + Hydrogen sulfide <=> L-Homocysteine + Succinate (R01288, EC 2.5.1.48). Catalysed by cystathionine gamma-synthase: A6122_2264.
- Hydrogen sulfide => Polysulfide. n Hydrogen sulfide + n Quinone <=> Polysulfide + n Hydroquinone (R10152, EC 1.8.5.4). Catalysed by sulfide:quinone oxidoreductase: A6122_2751.
- Thiosulfate => Sulfite. Thiosulfate + Cyanide ion <=> Sulfite + Thiocyanate (R01931, EC 2.8.1.1). Catalysed by thiosulfate/3-mercaptopyruvate sulfurtransferase: A6122_0790, A6122_1066, A6122_1351.
- L-Homoserine => O-Succinyl-L-homoserine. Succinyl-CoA + L-Homoserine <=> CoA + O-Succinyl-L-homoserine (R01777, EC 2.3.1.46). Catalysed by homoserine O-acetyltransferase/O-succinyltransferase: A6122_1860.
- Alkanesulfonate => Sulfite. Alkanesulfonate + Reduced FMN + Oxygen <=> Aldehyde + FMN + Sulfite + H2O (R07210, EC 1.14.14.5). Catalysed by FMN reductase: A6122_0484.
- Methanesulfonic acid => Sulfite. Methanesulfonic acid + Reduced FMN + Oxygen <=> FMN + Sulfite + H2O + Formaldehyde (R10206, EC 1.14.14.34, 1.14.14.5). Catalysed by FMN reductase: A6122_0484.

Other genes on the map:
- A6122_0161: ABC transporter [K15555; EC 7.6.2.14]

Modules complete in this genome:
- Cysteine biosynthesis, serine => cysteine (M00021)
